Organism: Gallaecimonas pentaromativorans. Proteins placed by automatic annotation (unreviewed entries).

Sub-pathway: L-leucine from 3-methyl-2-oxobutanoate
Step 1 of 4: 2-isopropylmalate synthase (EC 2.3.3.13). Genes: leuA (EDC28_109155, A0A3N1PDM6)
  3-methyl-2-oxobutanoate + acetyl-CoA + H2O = (2S)-2-isopropylmalate + CoA + H(+) [RHEA:21524]
Step 2 of 4: 3-isopropylmalate dehydratase (EC 4.2.1.33). Genes: leuC (EDC28_11130, A0A3N1P2T8), leuD (EDC28_11129, A0A3N1P438), EDC28_109157 (A0A3N1P4T4), leuC (EDC28_109156, A0A3N1P6B7)
  (2R,3S)-3-isopropylmalate = (2S)-2-isopropylmalate [RHEA:32287]
Step 3 of 4: 3-isopropylmalate dehydrogenase (EC 1.1.1.85). Genes: leuB (EDC28_109158, A0A3N1P3L3)
  (2R,3S)-3-isopropylmalate + NAD(+) = 4-methyl-2-oxopentanoate + CO2 + NADH [RHEA:32271]
Step 4 of 4: branched-chain-amino-acid transaminase (EC 2.6.1.42). Genes: EDC28_10576 (A0A3N1PFH5)
  L-leucine + 2-oxoglutarate = 4-methyl-2-oxopentanoate + L-glutamate [RHEA:18321]
  L-isoleucine + 2-oxoglutarate = (S)-3-methyl-2-oxopentanoate + L-glutamate [RHEA:24801]
  L-valine + 2-oxoglutarate = 3-methyl-2-oxobutanoate + L-glutamate [RHEA:24813]
Step 4 of 4: branched-chain-amino-acid transaminase (EC 2.6.1.42). Genes: ilvE (EDC28_104369, A0A3N1PLD5)
  L-isoleucine + 2-oxoglutarate = (S)-3-methyl-2-oxopentanoate + L-glutamate [RHEA:24801]
  L-leucine + 2-oxoglutarate = 4-methyl-2-oxopentanoate + L-glutamate [RHEA:18321]
  L-valine + 2-oxoglutarate = 3-methyl-2-oxobutanoate + L-glutamate [RHEA:24813]

Pathway: L-leucine biosynthesis (amino-acid biosynthesis) in Gallaecimonas pentaromativorans.
